EMBL GEMs Marinagarivorans algicola Z1: Reactions with no subsystem
Organism: Marinagarivorans algicola Z1
13 reactions and 12 genes.

- H+ + Nicotinamide adenine dinucleotide - reduced + Ammonium + Pyruvate → L-Alanine + H2O + Nicotinamide adenine dinucleotide in the cytosol. L-alanine dehydrogenase (EC 1.4.1.1), encoded by WP_053981874.1.
- 0.000215957 10-Formyltetrahydrofolate + 0.497466 L-Alanine + 0.000215957 S-Adenosyl-L-methionine + 0.286451 L-Arginine + 0.233442 L-Asparagine + 0.233442 L-Aspartate + 52.4155 ATP + 0.00504062 Calcium + 0.00504062 Chloride + 0.000557809 Coenzyme A + 9.68419e-05 Co2+ + 0.129292 CTP + 0.000686609 Cu2+ + 0.0886878 L-Cysteine + 0.0253397 DATP + 0.0261638 DCTP + 0.0261638 DGTP + 0.0253397 DTTP + 0.000215957 Flavin adenine dinucleotide oxidized + 0.00650293 Fe2+ + 0.00756142 Fe3+ + 0.254849 L-Glutamine + 0.254849 L-Glutamate + 0.59329 Glycine + 0.208303 GTP + 47.0666 H2O + 0.0917461 L-Histidine + 0.281354 L-Isoleucine + 0.189029 Potassium + 0.436303 L-Leucine + 0.332324 L-Lysine + 0.148832 L-Methionine + 0.00840103 Magnesium + 0.000215957 5,10-Methylenetetrahydrofolate + 0.000669178 Mn2+ + 9.68419e-05 Menaquinol 8 + 0.00177318 Nicotinamide adenine dinucleotide + 0.000432883 Nicotinamide adenine dinucleotide phosphate + 0.179414 L-Phenylalanine + 0.214074 L-Proline + 0.000215957 Pyridoxal 5'-phosphate + 0.000215957 Riboflavin + 0.208977 L-Serine + 0.004201 Sulfate + 0.000215957 5,6,7,8-Tetrahydrofolate + 0.000215957 Thiamine diphosphate + 0.245675 L-Threonine + 0.0550478 L-Tryptophan + 0.133541 L-Tyrosine + 0.0968419 Undecaprenyl-diphospho-N-acetylmuramoyl-(N-acetylglucosamine)-L-ala-D-glu-meso-2,6-diaminopimeloyl-D-ala-D-ala + 0.139553 UTP + 0.409798 L-Valine + 0.000330231 Zinc → 52.2462 ADP + 52.2462 H+ + 52.242 Phosphate + 0.749462 Diphosphate in the cytosol. Biomass reaction, no gene assigned.
- Nicotinamide adenine dinucleotide phosphate + Butanol → Butanal + H+ + Nicotinamide adenine dinucleotide phosphate - reduced in the cytosol. Alcohol dehydrogenase (butanol) NADP depnedent (EC 1.1.1, 1.1.1.-, 1.1.1.1), encoded by WP_053982061.1.
- Arsenate + Reduced thioredoxin → Arsenite + H2O + Oxidized thioredoxin in the cytosol. Arsenate reductase (thioredoxin) (EC 1.20.4.4), encoded by WP_053982172.1.
- O-Acetyl-L-serine + Thiosulfate → Acetate + S-Sulfo-L-cysteine in the cytosol. CYSS2 (EC 2.5.1.47), encoded by WP_053980333.1.
- H+ + Nicotinamide adenine dinucleotide phosphate - reduced + Flavodoxin (oxidized) - obsolete → Nicotinamide adenine dinucleotide phosphate + Flavodoxin (reduced) - obsolete in the cytosol. Flavodoxin reductase (NADPH) (EC 1.19.1.1, 1.19.1.), encoded by (WP_053981068.1 and WP_053981179.1) or (WP_053981068.1 and WP_053981824.1).
- Glutaredoxin (oxidized) + 2 Reduced glutathione → Glutaredoxin (reduced) + Oxidized glutathione in the cytosol. Glutaredoxin reductase (EC 1.8.4.2), encoded by WP_053979990.1 or WP_053981176.1 or WP_053981581.1.
- 3-Oxohexanoyl-CoA + Coenzyme A → Acetyl-CoA + Butanoyl-CoA in the cytosol. 3-ketoacyl-CoA thiolase (EC 2.3.1.9), encoded by WP_053980210.1 or WP_053980661.1.
- 3-Oxooctanoyl-CoA + Coenzyme A → Acetyl-CoA + Hexanoyl-CoA (n-C6:0CoA) in the cytosol. 3-ketoacyl-CoA thiolase (EC 2.3.1.9), encoded by WP_053980661.1.
- 3-Oxodecanoyl-CoA + Coenzyme A → Acetyl-CoA + Octanoyl-CoA (n-C8:0CoA) in the cytosol. 3-ketoacyl-CoA thiolase (EC 2.3.1.9), encoded by WP_053980661.1.
- 3-Oxododecanoyl-CoA + Coenzyme A → Acetyl-CoA + Decanoyl-CoA (n-C10:0CoA) in the cytosol. 3-ketoacyl-CoA thiolase (EC 2.3.1.9), encoded by WP_053980661.1.
- 3-Oxotetradecanoyl-CoA + Coenzyme A → Acetyl-CoA + Dodecanoyl-CoA (n-C12:0CoA) in the cytosol. 3-ketoacyl-CoA thiolase (EC 2.3.1.9), encoded by WP_053980661.1.
- 3-Oxohexadecanoyl-CoA + Coenzyme A → Acetyl-CoA + Tetradecanoyl-CoA (n-C14:0CoA) in the cytosol. 3-ketoacyl-CoA thiolase (EC 2.3.1.9), encoded by WP_053980661.1.